AGORA2 Bacteroides caccae ERR2221357: Butanoate metabolism
Organism: Bacteroides caccae ERR2221357
3 reactions and 5 genes.

1. acetoin dehydrogenase complex (ACTNDH), EC 2.3.1.190
   (R)-Acetoin + CoA + NAD+ <=> Acetaldehyde + Acetyl-CoA + H+ + NADH  (cytosol)
   Genes: ERR2221357.contigs.RAST.CDS.3791 and ERR2221357.contigs.RAST.CDS.3790 and ERR2221357.contigs.RAST.CDS.3790 and ERR2221357.contigs.RAST.CDS.3793

2. Butyrate kinase, reversible (BUTKr), EC 2.7.2.7
   ATP + Butyrate <=> ADP + Butanoyl phosphate  (cytosol)
   Genes: ERR2221357.contigs.RAST.CDS.833

3. Phosphate butyryltransferase (EC 2.3.1.19) (PBUTT)
   Butanoyl-CoA + phosphate <=> Butanoyl phosphate + CoA  (cytosol)
   Genes: ERR2221357.contigs.RAST.CDS.834

Genes: ERR2221357.contigs.RAST.CDS.3791, ERR2221357.contigs.RAST.CDS.3790, ERR2221357.contigs.RAST.CDS.3793, ERR2221357.contigs.RAST.CDS.833, ERR2221357.contigs.RAST.CDS.834